Coagulation (SMP0119368, PW120591)

Organism: Mus musculus
Category: Protein Pathway / Stress-Activated Signaling
Propagated by homology from PW000562

Description:
Blood coagulation can be initiated by either an extrinsic or an intrinsic pathway, resulting in a cascade of serine protease activation that ultimately leads to the formation of thrombin, which converts soluble fibrinogen to an insoluble fibrin clot. The extrinsic, or tissue factor, pathway is initiated upon vascular injury, when the membrane-bound protein tissue factor (TF) comes into contact with factor VII or VIIa in plasma. The TF-VIIa complex is the strongest known activator of the coagulation cascade, and converts factors IX and X to IXa and Xa, respectively. Factors VII, IX, and X are vitamin-K-dependent proteins produced in the liver. In the intrinsic, or contact, pathway, injury exposes collagen to the bloodstream where is binds to factor XII and activates it to XIIa. Factor XIIa converts prekallikrein to kallikrein and factor XI to XIa. Both the extrinsic and intrinsic pathways result in the activation of factor IX to IXa, which forms the 'tenase' complex with factor VIIIa, calcium and phospholipids. This complex converts factor X to Xa and is important in haemostasis. Factor Xa complexes with factor Va (which functions as a non-enzymatic cofactor), calcium and a phospholipid membrane surface to form what is called the prothrombinase complex, which converts prothrombin to thrombin. Thrombin converts soluble fibrinogen to insoluble fibrin polymer, which is stabilized by cross-linking by coagulation factor XIIIa.

Proteins:
Coagulation factor X (F10, Q99L32); Coagulation factor V (F5, Q3UV80); Tissue factor (F3, P20352); Coagulation factor VIII (F8, A2AN88); Fibrinogen alpha chain (Fga, Q99K47); Fibrinogen beta chain (Fgb, Q91ZP1); Coagulation factor XIII A chain (F13a1, Q8BIP2); Fibrinogen gamma chain (Fgg, Q91ZP0); Coagulation factor XIII B chain (F13b, B1AY02); Coagulation factor VII (F7, Q61109); Tissue-type plasminogen activator (Plat, Q91VP2); Plasminogen (Plg, Q91WJ5); Prothrombin (F2, P19221); Precursors of Prothrombin and coagulation factors VII, IX, ad X (F2, P00734); Prothrombin and coagulation factors VII, IX and X (F2, P00734); Vitamin K-dependent gamma-carboxylase (Ggcx, Q9QYC7); Vitamin K epoxide reductase complex subunit 1-like protein 1 (Vkorc1l1, Q6TEK5); Collagen alpha-1(I) chain (Col1a1, Q810J9); Coagulation factor XII (F12, Q6PER0); Coagulation factor IX (F9, Q3UES1); Coagulation factor XI (F11, Q9DAT3); Plasma kallikrein (Klkb1, Q8R0P5)

Metabolites:
Reduced Vitamin K (phylloquinone); Vitamin K1 2,3-epoxide

Reactions:
1. Coagulation factor XI (F11) => Coagulation factor XI (F11) (the change is not specified); catalyst: Coagulation factor XII (F12); EC 3.4.21.38
2. Coagulation factor IX (F9) => Coagulation factor IX (F9) (the change is not specified); catalyst: Coagulation factor XI (F11); EC 3.4.21.27; in Extracellular Space
3. Coagulation factor VIII (F8) => Coagulation factor VIII (F8) (the change is not specified); catalyst: Prothrombin (F2); EC 3.4.21.5; in Extracellular Space
4. Coagulation factor V (F5) => Coagulation factor V (F5) (the change is not specified); catalyst: Prothrombin (F2); EC 3.4.21.5; in Extracellular Space
5. Coagulation factor X (F10) => Coagulation factor X (F10) (the change is not specified); catalyst: Tissue factor:Coagulation factor VIIa (F3, F7), Tenase complex (F8, F9) in Extracellular Space; EC 3.4.21.22
6. Prothrombin (F2) => Prothrombin (F2) (the change is not specified); in Extracellular Space
7. Fibrinogen (Fgb, Fga, Fgg) => Fibrin (loose) (Fgb, Fga, Fgg); catalyst: Prothrombin (F2); EC 3.4.21.5; in Extracellular Space
8. Fibrin (loose) (Fgb, Fga, Fgg) => Fibrin (mesh) (Fgb, Fga, Fgg); catalyst: Coagulation factor XIIIa (F13a1, F13b); EC 2.3.2.13; in Extracellular Space
9. Fibrin (mesh) (Fgb, Fga, Fgg) => Fibrin degradation products (Fgb, Fga, Fgg); catalyst: Plasminogen (Plg); EC 3.4.21.7; in Extracellular Space
10. Unknown => Plasminogen (Plg); catalyst: Tissue-type plasminogen activator (Plat); EC 3.4.21.68; in Extracellular Space
11. Precursors of Prothrombin and coagulation factors VII, IX, ad X (F2) => Prothrombin and coagulation factors VII, IX and X (F2); catalyst: Vitamin K-dependent gamma-carboxylase (Ggcx); EC 4.1.1.90; in Extracellular Space
12. Transport: Prothrombin and coagulation factors VII, IX and X (F2) => Prothrombin and coagulation factors VII, IX and X (F2)
13. Vitamin K1 2,3-epoxide => Reduced Vitamin K (phylloquinone); catalyst: Vitamin K epoxide reductase complex subunit 1-like protein 1 (Vkorc1l1); EC 1.1.4.1
14. Reduced Vitamin K (phylloquinone) => Vitamin K1 2,3-epoxide; catalyst: Vitamin K-dependent gamma-carboxylase (Ggcx); EC 4.1.1.90

Regulation:
Activation (+): Activate Coagulatin factor VII to VIIa by binding to Tissue Factor; Tissue factor (F3); Tissue factor:Coagulation factor VIIa (F3, F7); Coagulation factor VII (F7)
Activation (+): XII activated to XIIa by Collagen; Coagulation factor XII (F12) [Extracellular Space]; Collagen alpha-1(I) chain (Col1a1) [Extracellular Space]
Activation (+): XII activated to XIIa by Plasma kallikrein; Plasma kallikrein (Klkb1) [Extracellular Space]; Coagulation factor XII (F12) [Extracellular Space]
Activation (+): Plasma prekallikrein activated to Plasma kallikrein by XIIa; Plasma kallikrein (Klkb1) [Extracellular Space]; Coagulation factor XII (F12) [Extracellular Space]; Plasma kallikrein (Klkb1)
Activation (+): Coagulation factor XIII A and B activate to Coagulation factor XIIIa; Coagulation factor XIII A chain (F13a1); Coagulation factor XIIIa (F13a1, F13b); Coagulation factor XIII B chain (F13b)

Linked pathways:
Coagulation factor XIII A and B activate to Coagulation factor XIIIa; Activate Coagulatin factor VII to VIIa by binding to Tissue Factor; XII activated to XIIa by Plasma kallikrein; Plasma prekallikrein activated to Plasma kallikrein by XIIa; XII activated to XIIa by Collagen

References:
PMID 9242536, PMID 16141072, PMID 15489334, PMID 21183079, PMID 2323576, PMID 2303254, PMID 8314577, PMID 19468303